Hspb8
Organism: Mus musculus (translated from human by orthology)
Identifier: Q9JK92
Protein name: Heat shock protein beta-8

Regulation collected from pathway and interaction resources:
Mapk3 (Mitogen-activated protein kinase 3) activates Hspb8 [BEL-Large-Corpus, HPRD, HPRD-phos, NetworKIN, PhosphoNetworks, PhosphoPoint, PhosphoSite, RLIMS-P, SIGNOR, iPTMnet, phosphoELM; PMID 11342557, 18212344, 20068231, 17570479, 21526341, 22721717]
Prkca activates Hspb8 [HPRD, HPRD-phos, PhosphoPoint, PhosphoSite, SIGNOR, iPTMnet, phosphoELM; PMID 11342557, 18212344, 22721717]
Map2k1 (Dual specificity mitogen-activated protein kinase kinase 1) acts on Hspb8 [PhosphoSite; PMID 11342557]
Prkaca (cAMP-dependent protein kinase catalytic subunit alpha) acts on Hspb8 [Kinexus, PhosphoSite, iPTMnet; PMID 18298377]
Signalling regulators without a cited paper, each acts on Hspb8: Prkcb, Prkcd, Prkce, Prkcg [HPRD, PhosphoSite, phosphoELM]
Phosphorylation at Ser14 by Prkca [SIGNOR; PMID 11342557, 22721717]; Prkca [HPRD, KEA, PhosphoSite, SIGNOR, phosphoELM; PMID 11342557, 22721717]; Prkcb [HPRD, PhosphoSite, phosphoELM]; Prkcg [HPRD, PhosphoSite, phosphoELM]; Prkcd [HPRD, PhosphoSite, phosphoELM]; Prkce [HPRD, PhosphoSite, phosphoELM]
Phosphorylation at Ser24 by Mapk3 [HPRD, PhosphoSite, RLIMS-P, phosphoELM; PMID 21526341]
Phosphorylation at Ser27 by Mapk3 [BEL-Large-Corpus, HPRD, KEA, PhosphoSite, SIGNOR, phosphoELM; PMID 11342557, 18212344, 22721717]; Map2k1 [KEA; PMID 11342557]
Phosphorylation at Ser57 by Prkaca [KEA, PhosphoSite; PMID 18298377]
Phosphorylation at Thr63 by Prkca [HPRD, KEA, PhosphoSite, SIGNOR, phosphoELM; PMID 11342557, 18212344, 22721717]; Prkca [SIGNOR; PMID 11342557, 22721717]; Prkcb [HPRD, PhosphoSite, phosphoELM]; Prkcg [HPRD, PhosphoSite, phosphoELM]; Prkcd [HPRD, PhosphoSite, phosphoELM]; Prkce [HPRD, PhosphoSite, phosphoELM]
Phosphorylation at Ser87 by Mapk3 [BEL-Large-Corpus, HPRD, KEA, PhosphoNetworks, PhosphoSite, SIGNOR, phosphoELM; PMID 11342557, 20068231, 17570479, 22721717]; Map2k1 [KEA; PMID 11342557]
Binding partners, no direction known: Hspb8 [HPRD, Lit-BM-17; PMID 14594798]; Mlf2 [HINT, IntAct; PMID 32707033, 23414517, 25036637]; Qrich1 [HINT, HuRI, IntAct; PMID 33961781, 25416956, 32296183]